One subsystem of EMBL GEMs Arthrobacter globiformis NBRC 12137, a genome-scale metabolic model of Arthrobacter globiformis NBRC 12137: 16 reactions and 9 genes.
The model file names no subsystems; reactions are grouped by the subsystem or pathway that their identifiers have in BiGG, VMH, KEGG or MetaCyc, so a group may be only a fragment of its pathway.

1. Aldehyde dehydrogenase  propanal  NAD
   H2O + Nicotinamide adenine dinucleotide + Propanal => 2 H+ + Nicotinamide adenine dinucleotide - reduced + Propionate (n-C3:0)  (cytosol)
   Genes: ARGLB_RS06605 [WP_003800378_1]

2. Aldehyde dehydrogenase  aminoacetaldehyde  NAD
   H2O + Nicotinamide adenine dinucleotide + Aminoacetaldehyde => Glycine + H+ + Nicotinamide adenine dinucleotide - reduced  (cytosol)
   Genes: ARGLB_RS06605 [WP_003800378_1]

3. Aldehyde dehydrogenase  hexanal  NAD, EC 1.2.1.3, 1.2.1.36, 1.2.1.48
   H2O + Nicotinamide adenine dinucleotide + Hexanal => 2 H+ + Hexanoate (n-C6:0) + Nicotinamide adenine dinucleotide - reduced  (cytosol)
   Genes: ARGLB_RS06605 [WP_003800378_1]

4. Arabinose reductase, EC 1.1.1.2, 1.1.1.21
   L-Arabinose + H+ + Nicotinamide adenine dinucleotide phosphate - reduced <=> Nicotinamide adenine dinucleotide phosphate + L Arabinitol  (cytosol)
   Genes: ARGLB_RS07615 [WP_003800790_1] or ARGLB_RS08035 [WP_003800948_1]

5. Beta glucosidase  cellobiose, EC 3.2.1.21, 3.2.1.74
   H2O + Cellobiose => 2 D-Glucose  (extracellular space)
   Genes: ARGLB_RS21660 [WP_003806298_1]

6. Beta glucosidase  methyl alpha D glucoside, EC 3.2.1.21
   H2O + Alpha Methyl D glucoside => D-Glucose + Methanol  (extracellular space)
   Genes: ARGLB_RS21660 [WP_003806298_1]

7. Beta glucosidase, EC 3.2.1.21
   H2O + Beta Methylglucoside => D-Glucose + Methanol  (extracellular space)
   Genes: ARGLB_RS21660 [WP_003806298_1]

8. FORAMD, EC 3.5.1.49
   H2O + Formamide => Formate + Ammonium  (cytosol)
   Genes: ARGLB_RS05720 [WP_003799967_1]

9. Glucarate dehydratase, EC 4.2.1.40
   D-Glucarate => H2O + 5 Dehydro 4 deoxy D glucarate  (cytosol)
   Genes: ARGLB_RS06810 [WP_003800473_1]

10. 5 dehydro 4 deoxyglucarate aldolase, EC 4.1.2.20
   5 Dehydro 4 deoxy D glucarate => Pyruvate + 2 Hydroxy 3 oxopropanoate  (cytosol)

11. 2 hydroxy 3 oxopropionate reductase  NAD, EC 1.1.1, 1.1.1.60
   (R)-Glycerate + Nicotinamide adenine dinucleotide <=> H+ + Nicotinamide adenine dinucleotide - reduced + 2 Hydroxy 3 oxopropanoate  (cytosol)

12. Gluconokinase, EC 2.7.1.12
   ATP + D Gluconate => 6-Phospho-D-gluconate + ADP + H+  (cytosol)

13. Alpha N arabinofuranosidase
   3 H2O + Alpha L Arabinan => 3 L-Arabinose  (extracellular space)
   Genes: arfA [WP_003797472_1]

14. Maltodextrin glucosidase  dextrin
   2 H2O + Dextrin => 2 D-Glucose  (cytosol)
   Genes: ARGLB_RS05905 [WP_003800045_1]

15. B phosphoglucomutase, EC 5.4.2.6
   Beta D glucose 6 phosphate <=> Beta D Glucose 1 phosphate  (cytosol)

16. Tartrate decarboxylase, EC 4.1.1.73
   H+ + L-tartrate => CO2 + (R)-Glycerate  (cytosol)
   Genes: ARGLB_RS11085 [WP_003802283_1]

Genes: ARGLB_RS06605, ARGLB_RS07615, ARGLB_RS08035, ARGLB_RS21660, ARGLB_RS05720, ARGLB_RS06810, arfA, ARGLB_RS05905, ARGLB_RS11085

Subsystem: Carbohydrates and related molecules